Tricarboxylic acid cycle in Mycobacterium marinum M

Class: Carbohydrate metabolism. Proteins placed by automatic annotation (unreviewed entries).

Sub-pathway: isocitrate from oxaloacetate
Step 1 of 2: citrate synthase (unknown stereospecificity) (EC 2.3.3.16); citrate (Si)-synthase (EC 2.3.3.1). Genes: gltA2 (MMAR_4640, B2HF81), gltA1 (MMAR_1381, B2HFJ5)
  oxaloacetate + acetyl-CoA + H2O = citrate + CoA + H(+) [RHEA:16845]
Step 2 of 2: aconitate hydratase (EC 4.2.1.3); 2-methylisocitrate dehydratase (EC 4.2.1.99). Genes: acn (MMAR_2282, B2HPC7)
  citrate = D-threo-isocitrate [RHEA:10336]
  (2S,3R)-3-hydroxybutane-1,2,3-tricarboxylate = 2-methyl-cis-aconitate + H2O [RHEA:17941]

Sub-pathway: succinyl-CoA from 2-oxoglutarate (dehydrogenase route)
Step 1 of 1: dihydrolipoyllysine-residue succinyltransferase (EC 2.3.1.61); oxoglutarate dehydrogenase (succinyl-transferring) (EC 1.2.4.2); 2-oxoglutarate decarboxylase (EC 4.1.1.71); 2-hydroxy-3-oxoadipate synthase (EC 2.2.1.5). Genes: kgd (MMAR_4194, B2HRH1)
  N(6)-[(R)-dihydrolipoyl]-L-lysyl-[protein] + succinyl-CoA = N(6)-[(R)-S(8)-succinyldihydrolipoyl]-L-lysyl-[protein] + CoA [RHEA:15213]
  N(6)-[(R)-lipoyl]-L-lysyl-[protein] + 2-oxoglutarate + H(+) = N(6)-[(R)-S(8)-succinyldihydrolipoyl]-L-lysyl-[protein] + CO2 [RHEA:12188]
  2-oxoglutarate + H(+) = succinate semialdehyde + CO2 [RHEA:10524]
  glyoxylate + 2-oxoglutarate + H(+) = 2-hydroxy-3-oxoadipate + CO2 [RHEA:14341]

Sub-pathway: succinate from succinyl-CoA (ligase route)
Step 1 of 1: succinate--CoA ligase (ADP-forming) (EC 6.2.1.5); succinate--CoA ligase (GDP-forming) (EC 6.2.1.4). Genes: sucD (MMAR_4549, B2HED0)
  succinate + ATP + CoA = succinyl-CoA + ADP + phosphate [RHEA:17661]
  GTP + succinate + CoA = succinyl-CoA + GDP + phosphate [RHEA:22120]

Sub-pathway: fumarate from succinate (eukaryal route)
Step 1 of 1: succinate dehydrogenase (EC 1.3.5.1). Genes: sdhA (MMAR_1201, B2HDU3)
  a quinone + succinate = fumarate + a quinol [RHEA:40523]

Sub-pathway: (S)-malate from fumarate
Step 1 of 1: fumarate hydratase (EC 4.2.1.2). Genes: fum (MMAR_4368, B2HT54)
  (S)-malate = fumarate + H2O [RHEA:12460]

Not placed at a step:
Other members. Genes: citA (MMAR_4643, B2HF84)
